reactive oxygen species degradation

Organism: Oryza glaberrima
Source: OglaberrimaCyc enzyme list, placed on PMN pathways by enzyme name (computationally predicted pathway/genome database)

Identifier: DETOX1-PWY-1
Synonyms: removal of superoxide radicals
Pathway class: Reactive Oxygen Species Degradation
Sub-pathways: superoxide radicals degradation
Evidence in the reference record: computational

Steps:
[superoxide radicals degradation]
1. 2 superoxide + 2 H+ => hydrogen peroxide + dioxygen (EC 1.15.1.1; SUPEROX-DISMUT-RXN; location: periplasm (sensu Gram-negative Bacteria), cytosol)
   enzyme: superoxide dismutase, encoded by ORGLA08G0191200, ORGLA03G0166000, ORGLA07G0198700, ORGLA03G0083400, ORGLA06G0027800, ORGLA06G0009600, ORGLA05G0099800
2. 2 hydrogen peroxide => 2 H2O + dioxygen (EC 1.11.1.6, 1.11.1.21; CATAL-RXN; location: periplasm (sensu Gram-negative Bacteria), cytosol)
   enzyme: catalase, encoded by ORGLA03G0022800, ORGLA06G0237600, ORGLA02G0010500
3. hydrogen peroxide + Fe2+ => hydroxyl radical + OH- + Fe3+ (RXN-12540; spontaneous)
   follows step 1
4. 2 glutathione + hydrogen peroxide => glutathione disulfide + 2 H2O (EC 1.11.1.9; GLUTATHIONE-PEROXIDASE-RXN)
   enzyme: glutathione peroxidase, encoded by ORGLA04G0183000, ORGLA11G0086800, ORGLA03G0170500, ORGLA02G0232100, ORGLA06G0051100, ORGLA04G0264400
   follows step 1

Genes (16): ORGLA08G0191200, ORGLA03G0166000, ORGLA07G0198700, ORGLA03G0083400, ORGLA06G0027800, ORGLA06G0009600, ORGLA05G0099800, ORGLA03G0022800, ORGLA06G0237600, ORGLA02G0010500, ORGLA04G0183000, ORGLA11G0086800, ORGLA03G0170500, ORGLA02G0232100, ORGLA06G0051100, ORGLA04G0264400
